Isopentenyl diphosphate biosynthesis via mevalonate pathway in Ornithorhynchus anatinus

Class: Isoprenoid biosynthesis. Proteins placed by automatic annotation (unreviewed entries).

Sub-pathway: isopentenyl diphosphate from (R)-mevalonate
Step 2 of 3: phosphomevalonate kinase (EC 2.7.4.2). Genes: PMVK (A0A6I8P2Y7)
  (R)-5-phosphomevalonate + ATP = (R)-5-diphosphomevalonate + ADP [RHEA:16341]
